Pathway: Folate biosynthesis - Vollenhovia emeryi
KEGG pathway vem00790
Organism: Vollenhovia emeryi (Eukaryotes > Animals > Insects > Hymenoptera)
The steps and any description are KEGG's general ones. This genome's genes are matched to them by orthology.
Class: Metabolism > Metabolism of cofactors and vitamins

Tetrahydrobiopterin biosynthesis, GTP => BH4 (module M00842, complete in this genome)
(1) GTP => Formamidopyrimidine nucleoside triphosphate. GTP + H2O <=> Formamidopyrimidine nucleoside triphosphate (R00428, EC 3.5.4.16). Catalysed by GTP cyclohydrolase IA: Pu (105559308).
(2) Formamidopyrimidine nucleoside triphosphate => 2,5-Diaminopyrimidine nucleoside triphosphate. Formamidopyrimidine nucleoside triphosphate + H2O <=> 2,5-Diaminopyrimidine nucleoside triphosphate + Formate (R05046, EC 3.5.4.16). Catalysed by GTP cyclohydrolase IA: Pu.
(3) 2,5-Diaminopyrimidine nucleoside triphosphate <=> 2,5-Diamino-6-(5'-triphosphoryl-3',4'-trihydroxy-2'-oxopentyl)-amino-4-oxopyrimidine (R05048, EC 3.5.4.16). Catalysed by GTP cyclohydrolase IA: Pu.
(4) 2,5-Diamino-6-(5'-triphosphoryl-3',4'-trihydroxy-2'-oxopentyl)-amino-4-oxopyrimidine => 7,8-Dihydroneopterin 3'-triphosphate. 7,8-Dihydroneopterin 3'-triphosphate + H2O <=> 2,5-Diamino-6-(5'-triphosphoryl-3',4'-trihydroxy-2'-oxopentyl)-amino-4-oxopyrimidine (R04639, EC 3.5.4.16). Catalysed by GTP cyclohydrolase IA: Pu.
(5) 7,8-Dihydroneopterin 3'-triphosphate => 6-Pyruvoyltetrahydropterin. 7,8-Dihydroneopterin 3'-triphosphate <=> 6-Pyruvoyltetrahydropterin + Triphosphate (R04286, EC 4.2.3.12). Catalysed by 6-pyruvoyltetrahydropterin/6-carboxytetrahydropterin synthase: purple (105566991).
(6) 6-Pyruvoyltetrahydropterin => Tetrahydrobiopterin. Tetrahydrobiopterin + 2 NADP+ <=> 6-Pyruvoyltetrahydropterin + 2 NADPH + 2 H+ (R08208, EC 1.1.1.153). Catalysed by sepiapterin reductase: Sptr (105557588).

Molybdenum cofactor biosynthesis, GTP => molybdenum cofactor (module M00880, complete in this genome)
(1) GTP => (8S)-3',8-Cyclo-7,8-dihydroguanosine 5'-triphosphate. GTP + S-Adenosyl-L-methionine + Reduced acceptor <=> (8S)-3',8-Cyclo-7,8-dihydroguanosine 5'-triphosphate + 5'-Deoxyadenosine + L-Methionine + Acceptor (R09394, EC 4.1.99.22). Catalysed by GTP 3',8-cyclase / cyclic pyranopterin monophosphate synthase: Mocs1 (105559332).
(2) (8S)-3',8-Cyclo-7,8-dihydroguanosine 5'-triphosphate => Precursor Z. (8S)-3',8-Cyclo-7,8-dihydroguanosine 5'-triphosphate + H2O <=> Precursor Z + Diphosphate (R11372, EC 4.6.1.17). Catalysed by GTP 3',8-cyclase / cyclic pyranopterin monophosphate synthase: Mocs1.
(3) Precursor Z => Molybdopterin. Precursor Z + 2 Thiocarboxy-[sulfur-carrier protein] <=> Molybdopterin + 2 Sulfur-carrier protein (R09395, EC 2.8.1.12). Catalysed by molybdopterin synthase catalytic subunit: Mocs2B (105557671).
(4) Molybdopterin => Adenylated molybdopterin. ATP + Molybdopterin <=> Diphosphate + Adenylated molybdopterin (R09726, EC 2.7.7.75). Catalysed by gephyrin: 105562876, cin (105570230).
(5) Adenylated molybdopterin => Molybdoenzyme molybdenum cofactor. Adenylated molybdopterin + Molybdate <=> Molybdoenzyme molybdenum cofactor + AMP + H2O (R09735, EC 2.10.1.1). Catalysed by gephyrin: 105562876, cin.

Tetrahydrofolate biosynthesis, GTP => THF (module M00126, partly present)
(1) GTP => Formamidopyrimidine nucleoside triphosphate. Reaction R00428 (Pu), as in step 1 of module M00842.
(2) Formamidopyrimidine nucleoside triphosphate => 2,5-Diaminopyrimidine nucleoside triphosphate. Reaction R05046 (Pu), as in step 2 of module M00842.
(3) 2,5-Diaminopyrimidine nucleoside triphosphate => 2,5-Diamino-6-(5'-triphosphoryl-3',4'-trihydroxy-2'-oxopentyl)-amino-4-oxopyrimidine. Reaction R05048 (Pu), as in step 3 of module M00842.
(4) 2,5-Diamino-6-(5'-triphosphoryl-3',4'-trihydroxy-2'-oxopentyl)-amino-4-oxopyrimidine => 7,8-Dihydroneopterin 3'-triphosphate. Reaction R04639 (Pu), as in step 4 of module M00842.
(5) 7,8-Dihydroneopterin 3'-triphosphate => Dihydroneopterin phosphate. Reaction R04638. No gene is listed for this step.
(6) Dihydroneopterin phosphate => 7,8-Dihydroneopterin. Reaction R04621. No gene is listed for this step.
* Alternative to steps 5-6: 7,8-Dihydroneopterin 3'-triphosphate => 7,8-Dihydroneopterin. 7,8-Dihydroneopterin 3'-triphosphate + 3 H2O <=> 7,8-Dihydroneopterin + 3 Orthophosphate (R04620, EC 3.1.3.1). Catalysed by alkaline phosphatase: 105568971.
(7) 7,8-Dihydroneopterin => 6-(Hydroxymethyl)-7,8-dihydropterin. Reaction R03504. No gene is listed for this step.
(8) 6-(Hydroxymethyl)-7,8-dihydropterin => 6-Hydroxymethyl-7,8-dihydropterin diphosphate. Reaction R03503. No gene is listed for this step.
(9) From the product of step 7: 6-(Hydroxymethyl)-7,8-dihydropterin => Dihydropteroate. Reaction R03066. No gene is listed for this step.
(10) From the product of step 8: 6-Hydroxymethyl-7,8-dihydropterin diphosphate => Dihydropteroate. Reaction R03067. No gene is listed for this step.
(11) Dihydropteroate => Dihydrofolate. ATP + Dihydropteroate + L-Glutamate <=> ADP + Orthophosphate + Dihydrofolate (R02237, EC 6.3.2.17). Catalysed by folylpolyglutamate synthase: Fpgs1 (105559646).
(12) Dihydrofolate <=> Tetrahydrofolate. Tetrahydrofolate + NAD+ <=> Dihydrofolate + NADH + H+ (R00936, EC 1.5.1.3). Catalysed by dihydrofolate reductase: Dhfr (105561024). Alternatively: Tetrahydrofolate + NADP+ <=> Dihydrofolate + NADPH + H+ (R00939, EC 1.5.1.3). Catalysed by dihydrofolate reductase: Dhfr.

Further reactions
* 7,8-Dihydroneopterin 3'-triphosphate => 6-Carboxy-5,6,7,8-tetrahydropterin. 7,8-Dihydroneopterin 3'-triphosphate + H2O <=> 6-Carboxy-5,6,7,8-tetrahydropterin + Acetaldehyde + Triphosphate (R09959, EC 4.1.2.50). Catalysed by 6-pyruvoyltetrahydropterin/6-carboxytetrahydropterin synthase: purple.
* Dihydrofolate <=> Folate. Dihydrofolate + NAD+ <=> Folate + NADH + H+ (R02235, EC 1.5.1.3). Catalysed by dihydrofolate reductase: Dhfr.
* Folate => Tetrahydrofolate. Tetrahydrofolate + 2 NAD+ <=> Folate + 2 NADH + 2 H+ (R00937, EC 1.5.1.3). Catalysed by dihydrofolate reductase: Dhfr.
* Tetrahydrofolate <=> THF-L-glutamate. ATP + Tetrahydrofolate + L-Glutamate <=> ADP + Orthophosphate + THF-L-glutamate (R00942, EC 6.3.2.17). Catalysed by folylpolyglutamate synthase: Fpgs1.
* Folate => Tetrahydrofolate. Tetrahydrofolate + 2 NADP+ <=> Folate + 2 NADPH + 2 H+ (R00940, EC 1.5.1.3). Catalysed by dihydrofolate reductase: Dhfr.
* Dihydrofolate <=> Folate. Dihydrofolate + NADP+ <=> Folate + NADPH + H+ (R02236, EC 1.5.1.3). Catalysed by dihydrofolate reductase: Dhfr.
* 6-Pyruvoyltetrahydropterin => 6-Lactoyl-5,6,7,8-tetrahydropterin. 6-Lactoyl-5,6,7,8-tetrahydropterin + NADP+ <=> 6-Pyruvoyltetrahydropterin + NADPH + H+ (R04285, EC 1.1.1.184, 1.1.1.21). Catalysed by aldehyde reductase: 105564164; carbonyl reductase 1: 105570263.
* 6-Lactoyl-5,6,7,8-tetrahydropterin => Tetrahydrobiopterin. Tetrahydrobiopterin + NADP+ <=> 6-Lactoyl-5,6,7,8-tetrahydropterin + NADPH + H+ (R01813, EC 1.1.1.153). Catalysed by sepiapterin reductase: Sptr.
* Tetrahydrobiopterin => 4a-Hydroxytetrahydrobiopterin. L-Phenylalanine + Tetrahydrobiopterin + Oxygen <=> L-Tyrosine + 4a-Hydroxytetrahydrobiopterin (R07211, EC 1.14.16.1). Catalysed by phenylalanine-4-hydroxylase: Hn (105567274).
* 4a-Hydroxytetrahydrobiopterin => Dihydrobiopterin. 4a-Hydroxytetrahydrobiopterin <=> Dihydrobiopterin + H2O (R04734, EC 4.2.1.96). Catalysed by 4a-hydroxytetrahydrobiopterin dehydratase: Pcd (105562030).
* Dihydrobiopterin <=> Tetrahydrobiopterin. Dihydrobiopterin + NADH + H+ <=> Tetrahydrobiopterin + NAD+ (R01793, EC 1.5.1.34). Catalysed by dihydropteridine reductase: Dhpr (105569237).
* Tetrahydrobiopterin => 4a-Hydroxytetrahydrobiopterin. L-Tyrosine + Tetrahydrobiopterin + Oxygen <=> 3,4-Dihydroxy-L-phenylalanine + 4a-Hydroxytetrahydrobiopterin (R07212, EC 1.14.16.2). Catalysed by tyrosine 3-monooxygenase: ple (105567121).
* Tetrahydrobiopterin => 4a-Hydroxytetrahydrobiopterin. L-Tryptophan + Tetrahydrobiopterin + Oxygen <=> 5-Hydroxy-L-tryptophan + 4a-Hydroxytetrahydrobiopterin (R07213, EC 1.14.16.4). Catalysed by tryptophan 5-monooxygenase: Trhn (105567116).
* Dihydrobiopterin <=> Tetrahydrobiopterin. Dihydrobiopterin + NADPH + H+ <=> Tetrahydrobiopterin + NADP+ (R01794, EC 1.5.1.34). Catalysed by dihydropteridine reductase: Dhpr.
* 7,8-Dihydrobiopterin => Tetrahydrobiopterin. Tetrahydrobiopterin + NADP+ <=> 7,8-Dihydrobiopterin + NADPH + H+ (R11765, EC 1.5.1.3). Catalysed by dihydrofolate reductase: Dhfr.
* Sepiapterin => 7,8-Dihydrobiopterin. 7,8-Dihydrobiopterin + NADP+ <=> Sepiapterin + NADPH + H+ (R02975, EC 1.1.1.153, 1.1.1.184). Catalysed by sepiapterin reductase: Sptr; carbonyl reductase 1: 105570263.
* 6-Pyruvoyltetrahydropterin => 6-(1'-Hydroxy-2'-oxopropyl)-tetrahydropterin. 6-(1'-Hydroxy-2'-oxopropyl)-tetrahydropterin + NADP+ <=> 6-Pyruvoyltetrahydropterin + NADPH + H+ (R11763, EC 1.1.1.153). Catalysed by sepiapterin reductase: Sptr.
* 6-(1'-Hydroxy-2'-oxopropyl)-tetrahydropterin => Tetrahydrobiopterin. Tetrahydrobiopterin + NADP+ <=> 6-(1'-Hydroxy-2'-oxopropyl)-tetrahydropterin + NADPH + H+ (R11764, EC 1.1.1.21). Catalysed by aldehyde reductase: 105564164.
* Molybdoenzyme molybdenum cofactor => Thio-molybdenum cofactor. Molybdoenzyme molybdenum cofactor + L-Cysteine + Reduced acceptor + H+ <=> Thio-molybdenum cofactor + L-Alanine + H2O + Acceptor (R11583, EC 2.8.1.9). Catalysed by molybdenum cofactor sulfurtransferase: mal (105566386).
* THF-polyglutamate <=> THF-polyglutamate. ATP + THF-polyglutamate(n) + L-Glutamate <=> ADP + Orthophosphate + THF-polyglutamate(n+1) (R04241, EC 6.3.2.17). Catalysed by folylpolyglutamate synthase: Fpgs1.
* THF-polyglutamate => Tetrahydrofolate. THF-polyglutamate + (n-1) H2O <=> Tetrahydrofolate + (n-1) L-Glutamate (R04242, EC 3.4.19.9). Catalysed by gamma-glutamyl hydrolase: 105565622.

Modules complete in this genome
* Tetrahydrobiopterin biosynthesis, GTP => BH4 (M00842)
* Molybdenum cofactor biosynthesis, GTP => molybdenum cofactor (M00880)
